Arginine and proline metabolism in Methanococcus voltae A3
Subsystem of KBase model GCF_000006175.1, a genome-scale metabolic model of Methanococcus voltae A3. It holds 11 reactions and 7 genes.
The model file names no subsystems; reactions are grouped by the subsystem or pathway that their identifiers have in BiGG, VMH, KEGG or MetaCyc, so a group may be only a fragment of its pathway.

1. L-glutamate 5-semialdehyde dehydratase (spontaneous)
   L-Glutamate5-semialdehyde => H2O + H+ + 1-Pyrroline-5-carboxylate  (cytosol)

2. N2-Acetyl-L-ornithine:2-oxoglutarate aminotransferase, EC 2.6.1.11
   2-Oxoglutarate + N-Acetylornithine <=> L-Glutamate + 2-Acetamido-5-oxopentanoate  (cytosol)
   Genes: MVOL_RS04195

3. Acetyl-CoA:L-glutamate N-acetyltransferase, EC 2.3.1.1
   Acetyl-CoA + L-Glutamate <=> CoA + H+ + N-Acetyl-L-glutamate  (cytosol)
   Genes: MVOL_RS01015

4. N2-Acetyl-L-ornithine:L-glutamate N-acetyltransferase, EC 2.3.1.35
   L-Glutamate + N-Acetylornithine <=> Ornithine + N-Acetyl-L-glutamate  (cytosol)
   Genes: MVOL_RS01015

5. N2-Acetyl-L-ornithine amidohydrolase, EC 3.5.1.14, 3.5.1.16
   H2O + N-Acetylornithine <=> Acetate + Ornithine  (cytosol)
   Genes: MVOL_RS05290

6. Carbamoyl-phosphate:L-ornithine carbamoyltransferase, EC 2.1.3.3
   Ornithine + Carbamoylphosphate => Phosphate + H+ + Citrulline  (cytosol)
   Genes: MVOL_RS02030

7. L-ornithine carboxy-lyase (putrescine-forming), EC 4.1.1.17
   Ornithine + H+ => CO2 + Putrescine  (cytosol)

8. L-ornithine ammonia-lyase (cyclizing; L-proline-forming), EC 4.3.1.12
   Ornithine => NH3 + L-Proline  (cytosol)

9. ATP:N-acetyl-L-glutamate 5-phosphotransferase, EC 2.7.2.8
   ATP + N-Acetyl-L-glutamate <=> ADP + n-acetylglutamyl-phosphate  (cytosol)
   Genes: MVOL_RS06860

10. N-acetyl-L-glutamate-5-semialdehyde:NADP+ 5-oxidoreductase (phosphrylating), EC 1.2.1.38
   NADPH + H+ + n-acetylglutamyl-phosphate => NADP + Phosphate + 2-Acetamido-5-oxopentanoate  (cytosol)
   Genes: MVOL_RS07655

11. Agmatine amidinohydrolase, EC 3.5.3.11
   H2O + Agmatine => Urea + Putrescine  (cytosol)
   Genes: MVOL_RS05740